A KEGG organism pathway
Organism: Echinops telfairi (small Madagascar hedgehog) (Eukaryotes > Animals > Mammals > other Eutheria)
The steps and any description are KEGG's general ones. This genome's genes are matched to them by orthology.

## Interactions and regulation (reference wiring, genes placed by orthology)
- Key: -> activation, -| inhibition, => induced expression, =| repressed expression, --- binding, -+- dissociation, ..> indirect effect, -/- lost interaction, ... state change.
- PTPN1/PTPN11/PTPRF -| INSR
- PTPN1/PTPN11/PTPRF -| IRS1 (dephosphorylation)
- INSR -> IRS1 (phosphorylation)
- IRS1 -> PIK3CD group (PIK3CD, PIK3CA, PIK3CB, PIK3R1, PIK3R2, 101657368 [PIK3R1_2_3])
- PIK3CD group -> PRKCZ
- INS -> RPS6KA3 group (RPS6KA3, RPS6KA2, RPS6KA6, RPS6KA1) (indirect effect)
- INS -> INSR
- RPS6KA3 group -> PPP1CB group (PPP1CB, PPP1CA, PPP1CC, PPP1R3B, PPP1R3A, PPP1R3C, PPP1R3E, 101656573 [PPP1C]) (phosphorylation)
- PPP1CB group -> GYS2/GYS1 (dephosphorylation)
- GYS2/GYS1 -> Starch
- PRKCB -| INSR (phosphorylation)
- MTOR -> RPS6KB2/RPS6KB1 (phosphorylation)
- RPS6KB2/RPS6KB1 -| IRS1 (phosphorylation)
- GSK3B -| GYS2/GYS1 (phosphorylation)
- TRIB3 -| AKT2/AKT1/AKT3
- PRKAA1 group (PRKAA1, PRKAA2, PRKAB2, PRKAB1, PRKAG1, PRKAG2, PRKAG3) -| ACACB (phosphorylation)
- Malonyl-CoA -| CPT1B
- N-Acylsphingosine -> PRKCQ/PRKCB/PRKCD; PTPA
- PRKCQ/PRKCB/PRKCD -| IRS1 (phosphorylation)
- PTPA -| AKT2/AKT1/AKT3 (dephosphorylation)
- INS -> NR1H3/NR1H2; SREBF1 (indirect effect)
- INSR -> IRS2 (phosphorylation)
- IRS1 -> PIK3CD group
- IRS2 -> PIK3CD group
- NR1H3/NR1H2 -> SREBF1 (indirect effect)
- SREBF1 => ACACB
- PPP1CB group -| PYGL/PYGB/PYGM (dephosphorylation, indirect effect)
- PYGL/PYGB/PYGM -> D-Glucose (indirect effect)
- D-Fructose ..> PPARGC1B
- D-Fructose -> MLXIPL/MLX/MLXIP (indirect effect)
- PPARGC1B -> SREBF1; MLXIPL/MLX/MLXIP
- MLXIPL/MLX/MLXIP => ACACB
- D-Glucose ..> PTPA
- PTPA -> MLXIPL/MLX/MLXIP (dephosphorylation)
- PPARGC1A -> PPARA
- PPARA -> TRIB3
- FOXO1 => PCK2/PCK1; G6PC3/G6PC2/G6PC1
- G6PC3/G6PC2/G6PC1 -> D-Glucose (indirect effect)
- PCK2/PCK1 -> D-Glucose (indirect effect)
- Malonyl-CoA -| CPT1A
- Diacylglycerol -> PRKCE; IKBKB
- PRKCE -> MAPK8/MAPK9/MAPK10
- PRKCE -| INSR (phosphorylation)
- MAPK8/MAPK9/MAPK10 -| IRS2 (phosphorylation)
- INSR -> OGT (phosphorylation)
- IRS1 -> PIK3CD group (phosphorylation)
- PIK3CD group -> Phosphatidylinositol-3,4,5-trisphosphate
- Phosphatidylinositol-3,4,5-trisphosphate -> PDPK1
- PDPK1 -> AKT2/AKT1/AKT3 (phosphorylation)
- AKT2/AKT1/AKT3 -> NOS3 (phosphorylation)
- AKT2/AKT1/AKT3 -| GSK3B; FOXO1 (phosphorylation)
- NOS3 -> Nitric oxide
- GYS2/GYS1 glycosylates OGT
- GYS2/GYS1 -> (Gal)3 (GlcNAc)4 (Man)3
- OGT -| IRS1; PIK3CD group; PDPK1; AKT2/AKT1/AKT3 (glycosylation)
- OGT glycosylates NOS3, GSK3B, NR1H3/NR1H2 and MLXIPL/MLX/MLXIP
- OGA -| OGT (indirect effect)
- IL6/123522712 [IL6] -> STAT3 (indirect effect)
- STAT3 => SOCS3
- SOCS3 -| IRS1 (indirect effect)
- Nitric oxide -| IRS1
- TNF -> TNFRSF1A
- TNFRSF1A -> MAPK8/MAPK9/MAPK10; IKBKB (indirect effect)
- IKBKB phosphorylates NFKBIA
- IKBKB -| IRS1 (phosphorylation)
- NFKBIA -+- NFKB1/RELA
- NFKB1/RELA -> NOS3 (indirect effect)
- NFKB1/RELA => IL6/123522712 [IL6]; TNF
- NOS3 -> Nitric oxide (indirect effect)
- MAPK8/MAPK9/MAPK10 -| IRS1 (phosphorylation)
- SOCS3 ..> SREBF1
- SOCS3 -| IRS1; IRS2
- SREBF1 -| IRS2 (indirect effect)
- IKBKB -| IRS2 (phosphorylation)
- OGT glycosylates CRTC2 and FOXO1
- CRTC2 -> CREB1 group (CREB1, CREB3L1, CREB3, CREB3L2, CREB3L4, CREB3L3, CREB5)
- CREB1 group -> PPARGC1A (indirect effect)
- PPARGC1A -> OGT

## Genes
- PYGL (101648425): glycogen phosphorylase, liver form [K00688; EC 2.4.1.1]
- PYGB (101651149): glycogen phosphorylase, brain form [K00688; EC 2.4.1.1]
- PYGM (101660820): glycogen phosphorylase, muscle form [K00688; EC 2.4.1.1]
- GYS2 (101650073): glycogen [starch] synthase, liver [K00693; EC 2.4.1.11]
- GYS1 (101651083): glycogen [starch] synthase, muscle [K00693; EC 2.4.1.11]
- GFPT2 (101653282): glutamine--fructose-6-phosphate aminotransferase [isomerizing] 2 [K00820; EC 2.6.1.16]
- GFPT1 (101659644): glutamine--fructose-6-phosphate aminotransferase [isomerizing] 1 [K00820; EC 2.6.1.16]
- PIK3CD (101640675): phosphatidylinositol 4,5-bisphosphate 3-kinase catalytic subunit delta isoform [K00922; EC 2.7.1.153]
- PIK3CA (101641853): phosphatidylinositol 4,5-bisphosphate 3-kinase catalytic subunit alpha isoform [K00922; EC 2.7.1.153]
- PIK3CB (101654217): phosphatidylinositol 4,5-bisphosphate 3-kinase catalytic subunit beta isoform [K00922; EC 2.7.1.153]
- G6PC3 (101642368): glucose-6-phosphatase 3 [K01084; EC 3.1.3.9]
- G6PC2 (101643287): LOW QUALITY PROTEIN: glucose-6-phosphatase 2 [K01084; EC 3.1.3.9]
- G6PC1 (101661828): glucose-6-phosphatase catalytic subunit 1 [K01084; EC 3.1.3.9]
- PCK2 (101640119): phosphoenolpyruvate carboxykinase [GTP], mitochondrial [K01596; EC 4.1.1.32]
- PCK1 (101652483): phosphoenolpyruvate carboxykinase, cytosolic [GTP] [K01596; EC 4.1.1.32]
- ACACB (101664465): acetyl-CoA carboxylase 2 [K01946; EC 6.4.1.2, 6.3.4.14, 2.1.3.15]
- NFKB1 (101662652): nuclear factor NF-kappa-B p105 subunit isoform X1 [K02580]
- PIK3R1 (101655654): phosphatidylinositol 3-kinase regulatory subunit alpha isoform X1 [K02649]
- 101657368: phosphoinositide-3-kinase regulatory subunit alpha/beta/delta [K02649]
- PIK3R2 (101659995): phosphatidylinositol 3-kinase regulatory subunit beta [K02649]
- GSK3B (101657537): glycogen synthase kinase-3 beta isoform X1 [K03083; EC 2.7.11.26]
- TNF (101654642): tumor necrosis factor [K03156]
- TNFRSF1A (101657422): tumor necrosis factor receptor superfamily member 1A [K03158]
- RPS6KA3 (101648994): ribosomal protein S6 kinase alpha-3 isoform X1 [K04373; EC 2.7.11.1]
- RPS6KA2 (101652067): ribosomal protein S6 kinase alpha-2 isoform X1 [K04373; EC 2.7.11.1]
- RPS6KA6 (101655079): ribosomal protein S6 kinase alpha-6 [K04373; EC 2.7.11.1]
- RPS6KA1 (101659525): ribosomal protein S6 kinase alpha-1 [K04373; EC 2.7.11.1]
- MAPK8 (101645489): mitogen-activated protein kinase 8 isoform X1 [K04440; EC 2.7.11.24]
- MAPK9 (101653598): mitogen-activated protein kinase 9 isoform X1 [K04440; EC 2.7.11.24]
- MAPK10 (101654493): mitogen-activated protein kinase 10 isoform X1 [K04440; EC 2.7.11.24]
- AKT2 (101643102): RAC-beta serine/threonine-protein kinase [K04456; EC 2.7.11.1]
- AKT1 (101649881): RAC-alpha serine/threonine-protein kinase [K04456; EC 2.7.11.1]
- AKT3 (101655315): RAC-gamma serine/threonine-protein kinase isoform X1 [K04456; EC 2.7.11.1]
- INS (101641705): insulin [K04526]
- INSR (101657077): insulin receptor [K04527; EC 2.7.10.1]
- RPS6KB2 (101652873): ribosomal protein S6 kinase beta-2 [K04688; EC 2.7.11.1]
- RPS6KB1 (101653358): ribosomal protein S6 kinase beta-1 isoform X1 [K04688; EC 2.7.11.1]
- STAT3 (101656698): signal transducer and activator of transcription 3 isoform X2 [K04692]
- SOCS3 (101653170): suppressor of cytokine signaling 3 [K04696]
- NFKBIA (101656238): NF-kappa-B inhibitor alpha [K04734]
- RELA (101663870): transcription factor p65 [K04735]
- IL6 (101644240): interleukin-6 [K05405]
- 123522712: interleukin 6 [K05405]
- PTPRF (101642321): receptor-type tyrosine-protein phosphatase F [K05695; EC 3.1.3.48]
- PTPN1 (101664386): tyrosine-protein phosphatase non-receptor type 1 isoform X1 [K05696; EC 3.1.3.48]
- CREB1 (101646557): cyclic AMP-responsive element-binding protein 1 isoform X1 [K05870]
- PRKCD (101650810): protein kinase C delta type [K06068; EC 2.7.11.13]
- CD36 (101659291): platelet glycoprotein 4 [K06259]
- PPP1CB (101638709): serine/threonine-protein phosphatase PP1-beta catalytic subunit [K06269; EC 3.1.3.16]
- PPP1CA (101653184): serine/threonine-protein phosphatase PP1-alpha catalytic subunit [K06269; EC 3.1.3.16]
- 101656573: LOW QUALITY PROTEIN: serine/threonine-protein phosphatase PP1-gamma catalytic subunit-like [K06269; EC 3.1.3.16]
- PPP1CC (101663948): serine/threonine-protein phosphatase PP1-gamma catalytic subunit isoform X1 [K06269; EC 3.1.3.16]
- PDPK1 (101661509): 3-phosphoinositide-dependent protein kinase 1 [K06276; EC 2.7.11.1]
- IRS2 (101640484): insulin receptor substrate 2 [K07187]
- PPP1R3B (101641343): protein phosphatase 1 regulatory subunit 3B [K07189]
- PPP1R3A (101642136): protein phosphatase 1 regulatory subunit 3A isoform X1 [K07189]
- PPP1R3C (101663284): protein phosphatase 1 regulatory subunit 3C [K07189]
- PPP1R3E (101664187): protein phosphatase 1 regulatory subunit 3E [K07189]
- SLC2A4 (101659665): solute carrier family 2, facilitated glucose transporter member 4 [K07191]
- SREBF1 (101643433): sterol regulatory element-binding protein 1 isoform X1 [K07197]
- PRKAA1 (101642508): 5'-AMP-activated protein kinase catalytic subunit alpha-1 isoform X2 [K07198; EC 2.7.11.31]
- PRKAA2 (101659697): 5'-AMP-activated protein kinase catalytic subunit alpha-2 [K07198; EC 2.7.11.31]
- PRKAB2 (101649263): 5'-AMP-activated protein kinase subunit beta-2 isoform X1 [K07199]
- PRKAB1 (101657327): 5'-AMP-activated protein kinase subunit beta-1 [K07199]
- PRKAG1 (101647774): 5'-AMP-activated protein kinase subunit gamma-1 [K07200]
- PRKAG2 (101649172): 5'-AMP-activated protein kinase subunit gamma-2 [K07200]
- PRKAG3 (101662226): 5'-AMP-activated protein kinase subunit gamma-3 [K07200]
- FOXO1 (101661221): forkhead box protein O1 [K07201]
- PPARGC1A (101653353): peroxisome proliferator-activated receptor gamma coactivator 1-alpha isoform X1 [K07202]
- MTOR (101664135): serine/threonine-protein kinase mTOR isoform X1 [K07203; EC 2.7.11.1]
- IKBKB (101657011): inhibitor of nuclear factor kappa-B kinase subunit beta [K07209; EC 2.7.11.10]
- PTPN11 (101642693): tyrosine-protein phosphatase non-receptor type 11 [K07293; EC 3.1.3.48]
- PPARA (101655834): peroxisome proliferator-activated receptor alpha [K07294]
- SLC2A1 (101659113): solute carrier family 2, facilitated glucose transporter member 1 [K07299]
- SLC2A2 (101656481): solute carrier family 2, facilitated glucose transporter member 2 [K07593]
- NR1H2 (101662049): oxysterols receptor LXR-beta [K08535]
- NR1H3 (101646597): oxysterols receptor LXR-alpha isoform X1 [K08536]
- SLC27A4 (101641669): long-chain fatty acid transport protein 4 [K08745; EC 6.2.1.-]
- SLC27A1 (101658734): long-chain fatty acid transport protein 1 [K08745; EC 6.2.1.-]
- SLC27A2 (101659329): very long-chain acyl-CoA synthetase [K08746; EC 6.2.1.-, 6.2.1.3]
- SLC27A5 (101643777): bile acyl-CoA synthetase [K08748; EC 6.2.1.7]
- SLC27A6 (101648604): solute carrier family 27 (fatty acid transporter), member 6 [K08749]
- CPT1A (101653715): carnitine O-palmitoyltransferase 1, liver isoform [K08765; EC 2.3.1.21]
- SLC27A3 (101659165): solute carrier family 27 (fatty acid transporter), member 3 [K08772; EC 6.2.1.-]
- CREB5 (101648034): cyclic AMP-responsive element-binding protein 5 isoform X2 [K09047]
- CREB3L1 (101639977): cyclic AMP-responsive element-binding protein 3-like protein 1 [K09048]
- CREB3 (101648900): cyclic AMP-responsive element-binding protein 3 isoform X1 [K09048]
- CREB3L2 (101653565): cyclic AMP-responsive element-binding protein 3-like protein 2 [K09048]
- CREB3L4 (101654039): cyclic AMP-responsive element-binding protein 3-like protein 4 isoform X3 [K09048]
- CREB3L3 (101654666): cyclic AMP-responsive element-binding protein 3-like protein 3 isoform X2 [K09048]
- MLXIPL (101656691): carbohydrate-responsive element-binding protein isoform X1 [K09113]
- MLX (101657527): max-like protein X isoform X2 [K09113]
- MLXIP (101662154): MLX-interacting protein isoform X1 [K09113]
- OGT (101652262): UDP-N-acetylglucosamine--peptide N-acetylglucosaminyltransferase 110 kDa subunit isoform X1 [K09667; EC 2.4.1.255]
- AGT (101653271): angiotensinogen [K09821]
- NOS3 (101644765): nitric oxide synthase, endothelial [K13242; EC 1.14.13.39]
- OGA (101659709): protein O-GlcNAcase isoform X1 [K15719; EC 3.2.1.169, 2.3.1.48]
- IRS1 (101650216): insulin receptor substrate 1 [K16172]
- CRTC2 (101653725): CREB-regulated transcription coactivator 2 [K16333]
- PTPA (101662700): serine/threonine-protein phosphatase 2A activator isoform X1 [K17605]
- TBC1D4 (101655785): TBC1 domain family member 4 [K17902]
- PPARGC1B (101648804): peroxisome proliferator-activated receptor gamma coactivator 1-beta [K17962]
- PRKCE (101645703): protein kinase C epsilon type isoform X1 [K18050; EC 2.7.11.13]
- PRKCQ (101653076): protein kinase C theta type [K18052; EC 2.7.11.13]
- PRKCZ (101661315): protein kinase C zeta type [K18952; EC 2.7.11.13]
- TRIB3 (101642304): tribbles homolog 3 [K19518]
- CPT1B (101651337): carnitine O-palmitoyltransferase 1, muscle isoform [K19523; EC 2.3.1.21]
- PRKCB (101657103): protein kinase C beta type [K19662; EC 2.7.11.13]

Name of this pathway: Insulin resistance - Echinops telfairi (small Madagascar hedgehog)
KEGG pathway etf04931
Class: Human Diseases > Endocrine and metabolic disease
